L-glutamate biosynthesis via GLT pathway in Rhynchophorus ferrugineus

Class: Amino-acid biosynthesis. Proteins placed by automatic annotation (unreviewed entries).

Sub-pathway: L-glutamate from 2-oxoglutarate and L-glutamine (NAD(+) route)
Step 1 of 1: glutamate synthase (NADH) (EC 1.4.1.14). Genes: GWI33_017287 (A0A834M6B3)
  2 L-glutamate + NAD(+) = L-glutamine + 2-oxoglutarate + NADH + H(+) [RHEA:13753]
